N-acetylneuraminate degradation in Aeromonas diversa CDC 2478-85

Class: Amino-sugar metabolism. Proteins placed by automatic annotation (unreviewed entries).

Sub-pathway: D-fructose 6-phosphate from N-acetylneuraminate
Step 5 of 5: glucosamine-6-phosphate deaminase (EC 3.5.99.6). Genes: nagB (G114_14251, N9VIP0)
  alpha-D-glucosamine 6-phosphate + H2O = beta-D-fructose 6-phosphate + NH4(+) [RHEA:12172]
